Nucleotide excision repair - Coriobacterium glomerans
KEGG pathway cgo03420
Organism: Coriobacterium glomerans (Prokaryotes > Bacteria > Actinomycetota > Coriobacterium)
Derived from the reference map by orthology, which does not show that the pathway is active here.
Only part of this genome's gene assignments is listed here.
Class: Genetic Information Processing > Replication and repair

[Genes]
  Corgl_1452: DNA ligase, NAD-dependent [K01972; EC 6.5.1.2]
  Corgl_1210: DNA polymerase I [K02335; EC 2.7.7.7]
  Corgl_0522: UvrD/REP helicase [K03657; EC 5.6.2.4]
  Corgl_1507: transcription-repair coupling factor [K03723; EC 5.6.2.4]
